A KEGG organism pathway
Organism: Entamoeba invadens (Eukaryotes > Protists > Amoebozoa > Entamoeba)
Derived from the reference map by orthology, which does not show that the pathway is active here.

[Interactions and regulation (reference wiring, genes placed by orthology)]
- EIN_328380 [ARPC4] group (EIN_328380 [ARPC4], EIN_224430 [ARPC3], EIN_092220 [ACTR3], EIN_359880 [ACTR2], EIN_378190 [ARPC2]) activates EIN_043190 [ACTB_G1] group (EIN_043190 [ACTB_G1], EIN_054230 [ACTB_G1], EIN_117310 [ACTB_G1], EIN_145800 [ACTB_G1], EIN_145870 [ACTB_G1], EIN_309200 [ACTB_G1], EIN_309760 [ACTB_G1], EIN_369650 [ACTB_G1], EIN_370100 [ACTB_G1], EIN_371380 [ACTB_G1], EIN_372340 [ACTB_G1], EIN_375750 [ACTB_G1], EIN_375820 [ACTB_G1], EIN_376830 [ACTB_G1], EIN_377220 [ACTB_G1], EIN_504880 [ACTB_G1]).
- EIN_487680 [SHOC2] activates EIN_008870 [KRAS] group (EIN_008870 [KRAS], EIN_018670 [KRAS], EIN_050170 [KRAS], EIN_116600 [KRAS], EIN_119770 [KRAS], EIN_122460 [KRAS], EIN_124130 [KRAS], EIN_164320 [KRAS], EIN_191220 [KRAS], EIN_216390 [KRAS], EIN_218010 [KRAS], EIN_220070 [KRAS], EIN_234690 [KRAS], EIN_251120 [KRAS], EIN_251150 [KRAS], EIN_252820 [KRAS], EIN_258960 [KRAS], EIN_281320 [KRAS], EIN_334820 [KRAS], EIN_345980 [KRAS], EIN_381240 [KRAS], EIN_430260 [KRAS], EIN_440870 [KRAS], EIN_453450 [KRAS], EIN_472770 [KRAS], EIN_488760 [KRAS], EIN_495190 [KRAS], EIN_502390 [KRAS], EIN_454370 [NRAS]).

[Genes]
- EIN_045230: Rho GTPase, putative [K04392]
- EIN_084760: RAC GTPase, putative [K04392]
- EIN_085990: RAC GTPase, putative [K04392]
- EIN_096340: hypothetical protein [K04392]
- EIN_118060: hypothetical protein [K04392]
- EIN_119580: RAC GTPase, putative [K04392]
- EIN_124150: RAC GTPase, putative [K04392]
- EIN_143890: Rho GTPase, putative [K04392]
- EIN_146110: hypothetical protein [K04392]
- EIN_155700: Rho GTPase, putative [K04392]
- EIN_192840: RAC GTPase, putative [K04392]
- EIN_199690: rho family gtpase [K04392]
- EIN_239490: Rho GTPase, putative [K04392]
- EIN_240350: Rho GTPase, putative [K04392]
- EIN_273460: hypothetical protein [K04392]
- EIN_275820: Rho GTPase, putative [K04392]
- EIN_282590: Rho GTPase, putative [K04392]
- EIN_287150: Rho GTPase, putative [K04392]
- EIN_310030: Rho GTPase, putative [K04392]
- EIN_329750: Rho GTPase, putative [K04392]
- EIN_404930: RAC GTPase, putative [K04392]
- EIN_412190: Rho GTPase, putative [K04392]
- EIN_424950: RAC GTPase, putative [K04392]
- EIN_442630: RAC GTPase, putative [K04392]
- EIN_482130: Rho GTPase, putative [K04392]
- EIN_485970: RAC GTPase, putative [K04392]
- EIN_498610: Ras family protein [K04392]
- EIN_510720: Rho GTPase, putative [K04392]
- EIN_042660: Rho GTPase, putative [K07860]
- EIN_089020: hypothetical protein [K07860]
- EIN_245250: Rho GTPase, putative [K04513]
- EIN_261790: GTP-binding protein RHO1 precursor, putative [K04513]
- EIN_308980: GTP-binding protein RHO1 precursor, putative [K04513]
- EIN_057090: hypothetical protein [K03083; EC 2.7.11.26]
- EIN_044440: Maintenance of ploidy protein mob1, putative [K06685]
- EIN_175540: hypothetical protein [K06685]
- EIN_197860: hypothetical protein [K06685]
- EIN_475600: hypothetical protein [K06685]
- EIN_480400: hypothetical protein [K06685]
- EIN_043190: actin, putative [K05692]
- EIN_054230: actin, putative [K05692]
- EIN_117310: actin, putative [K05692]
- EIN_145800: actin, putative [K05692]
- EIN_145870: actin, putative [K05692]
- EIN_309200: actin, putative [K05692]
- EIN_309760: actin, putative [K05692]
- EIN_369650: actin, putative [K05692]
- EIN_370100: actin, putative [K05692]
- EIN_371380: actin, putative [K05692]
- EIN_372340: actin, putative [K05692]
- EIN_375750: actin, putative [K05692]
- EIN_375820: actin, putative [K05692]
- EIN_376830: actin, putative [K05692]
- EIN_377220: actin, putative [K05692]
- EIN_504880: actin, putative [K05692]
- EIN_008870: hypothetical protein [K07827]
- EIN_018670: hypothetical protein [K07827]
- EIN_050170: hypothetical protein [K07827]
- EIN_116600: hypothetical protein [K07827]
- EIN_119770: hypothetical protein [K07827]
- EIN_122460: hypothetical protein [K07827]
- EIN_124130: hypothetical protein [K07827]
- EIN_164320: hypothetical protein [K07827]
- EIN_191220: hypothetical protein [K07827]
- EIN_216390: hypothetical protein [K07827]
- EIN_218010: ras, putative [K07827]
- EIN_220070: hypothetical protein [K07827]
- EIN_234690: hypothetical protein [K07827]
- EIN_251120: hypothetical protein [K07827]
- EIN_251150: hypothetical protein [K07827]
- EIN_252820: hypothetical protein [K07827]
- EIN_258960: Ras family gtpase [K07827]
- EIN_281320: ras, putative [K07827]
- EIN_334820: hypothetical protein [K07827]
- EIN_345980: hypothetical protein [K07827]
- EIN_381240: hypothetical protein [K07827]
- EIN_430260: Rho GTPase, putative [K07827]
- EIN_440870: hypothetical protein [K07827]
- EIN_453450: hypothetical protein [K07827]
- EIN_472770: hypothetical protein [K07827]
- EIN_488760: hypothetical protein [K07827]
- EIN_495190: hypothetical protein [K07827]
- EIN_502390: hypothetical protein [K07827]
- EIN_454370: hypothetical protein [K07828]
- EIN_176170: extracellular signal-regulated kinase, putative [K04371; EC 2.7.11.24]
- EIN_487680: oligodendrocyte-myelin glycoprotein precursor, putative [K19613]
- EIN_020510: 14-3-3 protein, putative [K06630]
- EIN_060820: 14-3-3 protein [K06630]
- EIN_135020: 14-3-3 protein, putative [K06630]
- EIN_083470: hypothetical protein [K04846]
- EIN_359880: hypothetical protein [K17260]
- EIN_092220: hypothetical protein [K18584]
- EIN_378190: hypothetical protein [K05758]
- EIN_224430: hypothetical protein [K05756]
- EIN_328380: arp2/3 complex 20 kD subunit, putative [K05755]
- EIN_525040: casein kinase I isoform alpha, putative [K08957; EC 2.7.11.1]
- EIN_389800: presenilin, putative [K04505; EC 3.4.23.-]
- EIN_153750: hypothetical protein [K06170]
- EIN_016460: serine/threonine protein phosphatase PP1-2, putative [K06269; EC 3.1.3.16]
- EIN_032060: serine/threonine protein phosphatase PP1-2, putative [K06269; EC 3.1.3.16]
- EIN_184770: serine/threonine protein phosphatase PP1 isozyme, putative [K06269; EC 3.1.3.16]
- EIN_186840: serine/threonine protein phosphatase PP1 isozyme, putative [K06269; EC 3.1.3.16]
- EIN_224820: serine/threonine protein phosphatase PP1 isozyme, putative [K06269; EC 3.1.3.16]
- EIN_225380: serine/threonine protein phosphatase PP1 isozyme, putative [K06269; EC 3.1.3.16]
- EIN_327450: serine/threonine protein phosphatase PP1-2, putative [K06269; EC 3.1.3.16]
- EIN_374250: serine/threonine protein phosphatase PPQ, putative [K06269; EC 3.1.3.16]
- EIN_410770: serine/threonine protein phosphatase PP1 isozyme, putative [K06269; EC 3.1.3.16]
- EIN_372390: myosin IB heavy chain, putative [K10356]

The pathway described above: Cadherin signaling - Entamoeba invadens
KEGG pathway eiv04519
